MapMan bin: Vesicle trafficking > post-Golgi trafficking > vesicle tethering > Golgin-mediated tethering > golgin (CASP)
Species: Utricularia gibba
Database: MapMan bin assignment (PLAZA 5.0)
Identifier: 22.3.4.10.2
Parent bin: Vesicle trafficking > post-Golgi trafficking > vesicle tethering > Golgin-mediated tethering

Genes assigned to this bin (1):
- unitig_37.g12022
